Protein homeostasis > ubiquitin-proteasome system > ubiquitin-fold protein deconjugation > ubiquitin deconjugation > OTU deubiquitinase activities > deubiquitinase (OTU1)
Panicum hallii, MapMan bin assignment (PLAZA 5.0)

Identifier: 19.2.3.1.2.1
Parent bin: Protein homeostasis > ubiquitin-proteasome system > ubiquitin-fold protein deconjugation > ubiquitin deconjugation > OTU deubiquitinase activities

Genes assigned to this bin (1):
- Pahal.6G282800
